# Vesicle trafficking > retrograde trafficking > Retromer-mediated protein recycling

Organism: Cucumis sativus
Source: MapMan bin assignment (MapMan store resource 536)

Vesicle trafficking > retrograde trafficking > Retromer-mediated protein recycling > Retromer complex (5):
- csav3_3g045990
- csav3_4g031000
- csav3_3g000650
- csav3_1g002230
- csav3_1g007200

Vesicle trafficking > retrograde trafficking > Retromer-mediated protein recycling > SNX regulatory complex (3):
csav3_5g010610 csav3_1g036500 csav3_6g040790

Vesicle trafficking > retrograde trafficking > Retromer-mediated protein recycling > BLOC-1 regulatory complex (2):
csav3_4g009920, csav3_6g019000

Identifier: 22.2.4
Parent bin: Vesicle trafficking > retrograde trafficking
Child terms with annotated genes: Vesicle trafficking > retrograde trafficking > Retromer-mediated protein recycling > Retromer complex (5); Vesicle trafficking > retrograde trafficking > Retromer-mediated protein recycling > SNX regulatory complex (3); Vesicle trafficking > retrograde trafficking > Retromer-mediated protein recycling > BLOC-1 regulatory complex (2)
